MapMan bin: Vesicle trafficking > ER export trafficking > Coat protein II (COPII) coatomer machinery > coat protein complex > Sec23/24 cargo adaptor subcomplex > component Sec23
Species: Cardamine hirsuta
Database: MapMan bin assignment (PLAZA 5.0)
Identifier: 22.1.1.1.3.1
Parent bin: Vesicle trafficking > ER export trafficking > Coat protein II (COPII) coatomer machinery > coat protein complex > Sec23/24 cargo adaptor subcomplex

Genes assigned to this bin (5):
CARHR005000, CARHR099630, CARHR112620, CARHR179940, CARHR220190
